Pathway: Vitamin B6 metabolism - Saccharomycodes ludwigii
KEGG pathway slud00750
Organism: Saccharomycodes ludwigii (Eukaryotes > Fungi > Ascomycetes > Saccharomycetes)
Derived from the reference map by orthology, which does not show that the pathway is active here.
Class: Metabolism > Metabolism of cofactors and vitamins

Reactions
2-Oxo-3-hydroxy-4-phosphobutanoate <=> O-Phospho-4-hydroxy-L-threonine. O-Phospho-4-hydroxy-L-threonine + 2-Oxoglutarate <=> 2-Oxo-3-hydroxy-4-phosphobutanoate + L-Glutamate (R05085, EC 2.6.1.52). Catalysed by phosphoserine aminotransferase: SCDLUD_000882.
Pyridoxine phosphate => Pyridoxal phosphate. Pyridoxine phosphate + Oxygen <=> Hydrogen peroxide + Pyridoxal phosphate (R00278, EC 1.4.3.5). Catalysed by pyridoxamine 5'-phosphate oxidase: SCDLUD_001446, SCDLUD_003628.
O-Phospho-4-hydroxy-L-threonine => 4-Hydroxy-L-threonine. O-Phospho-4-hydroxy-L-threonine + H2O <=> 4-Hydroxy-L-threonine + Orthophosphate (R05086, EC 4.2.3.1). Catalysed by threonine synthase: SCDLUD_001222.
Pyridoxine <=> Pyridoxal. Pyridoxine + NADP+ <=> Pyridoxal + NADPH + H+ (R01708, EC 1.1.1.65). Catalysed by pyridoxine 4-dehydrogenase: SCDLUD_000606.
Pyridoxal => Pyridoxal phosphate. ATP + Pyridoxal <=> ADP + Pyridoxal phosphate (R00174, EC 2.7.1.35). Catalysed by pyridoxine kinase: SCDLUD_001232, SCDLUD_003388.
Pyridoxine <=> Pyridoxal. Pyridoxine + Oxygen <=> Pyridoxal + Hydrogen peroxide (R01711, EC 1.4.3.5). Catalysed by pyridoxamine 5'-phosphate oxidase: SCDLUD_001446, SCDLUD_003628.
Pyridoxine => Pyridoxine phosphate. ATP + Pyridoxine <=> ADP + Pyridoxine phosphate (R01909, EC 2.7.1.35). Catalysed by pyridoxine kinase: SCDLUD_001232, SCDLUD_003388.
Pyridoxamine phosphate => Pyridoxal phosphate. Pyridoxamine phosphate + H2O + Oxygen <=> Pyridoxal phosphate + Ammonia + Hydrogen peroxide (R00277, EC 1.4.3.5). Catalysed by pyridoxamine 5'-phosphate oxidase: SCDLUD_001446, SCDLUD_003628.
Pyridoxamine <=> Pyridoxal. Pyridoxamine + H2O + Oxygen <=> Pyridoxal + Ammonia + Hydrogen peroxide (R01710, EC 1.4.3.5). Catalysed by pyridoxamine 5'-phosphate oxidase: SCDLUD_001446, SCDLUD_003628.
Pyridoxamine => Pyridoxamine phosphate. ATP + Pyridoxamine <=> ADP + Pyridoxamine phosphate (R02493, EC 2.7.1.35). Catalysed by pyridoxine kinase: SCDLUD_001232, SCDLUD_003388.
